Glyoxylate and dicarboxylate metabolism in Proteus penneri ATCC 35198
Subsystem of AGORA2 Proteus penneri ATCC 35198, a genome-scale metabolic model of Proteus penneri ATCC 35198, version 2.01. It holds 7 reactions and 17 genes.
Reactions are grouped by the subsystem they have in other AGORA2 strains.

reaction | equation | compartment | EC | gene rule | PMID
Formate Dehydrogenase | Formate + NAD+ -> CO2 + NADH | cytoplasm | 1.2.1.2 | g.1703.peg.697 or g.1703.peg.709 or g.1703.peg.912 or g.1703.peg.290 or g.1703.peg.601 or g.1703.peg.682 or g.1703.peg.562 or g.1703.peg.375 | -
Glyoxylate synthase, reversible | CoA + H+ + L-malate <-> Acetyl-CoA + glyoxylate + H2O | cytoplasm | 2.3.3.9 | 471881.3.3348_44.peg | -
Glyoxylate Oxidase | glyoxylate + H2O + NAD+ -> 2 H+ + NADH + oxalate(2-) | cytoplasm | - | g.1703.peg.4312 or g.1703.peg.4196 | -
Glycolate dehydrogenase (NAD) | glyoxylate + H+ + NADH -> glycolate + NAD+ | cytoplasm | 1.1.1.26 | ((g.1703.peg.2531 or g.1703.peg.2217) and (g.1703.peg.2531 or g.1703.peg.2217)) or g.1703.peg.2531 or g.1703.peg.2217 | -
Glycolate Dehydrogenase (NADP) | glyoxylate + H+ + NADPH -> glycolate + NADP+ | cytoplasm | 1.1.1.79 | (g.1703.peg.2217 or g.1703.peg.2531) and (g.1703.peg.2531 or g.1703.peg.2217) | -
Glycerate Kinase | ATP + D-glycerate -> D-Glycerate 2-phosphate + ADP + H+ | cytoplasm | 2.7.1.165, 2.7.1.31 | g.1703.peg.3533 | -
Phosphoglycolate Phosphatase | 2-phosphonatoglycolate(3-) + H2O -> glycolate + phosphate | cytoplasm | 3.1.3.18 | g.1703.peg.772 or g.1703.peg.610 or g.1703.peg.721 | -

Genes: g.1703.peg.697, g.1703.peg.709, g.1703.peg.912, g.1703.peg.290, g.1703.peg.601, g.1703.peg.682, g.1703.peg.562, g.1703.peg.375, g.1703.peg.4312, g.1703.peg.4196, 471881.3.3348_44.peg, g.1703.peg.3533, g.1703.peg.2531, g.1703.peg.2217, g.1703.peg.772, g.1703.peg.610, g.1703.peg.721